MapMan bin: Protein homeostasis > protein quality control > ER Quality Control (ERQC) machinery > calnexin/calreticulin chaperone system > CNX-CRT cycle > membrane-anchored lectin chaperone (CNX)
Species: Chenopodium quinoa
Database: MapMan bin assignment (MapMan store resource 546)
Identifier: 19.1.1.1.1.1
Parent bin: Protein homeostasis > protein quality control > ER Quality Control (ERQC) machinery > calnexin/calreticulin chaperone system > CNX-CRT cycle

Genes assigned to this bin (2):
- aur62032201-ra
- aur62036970-ra
